5-phospho-alpha-D-ribose 1-diphosphate biosynthesis in Streptomyces sioyaensis

Class: Metabolic intermediate biosynthesis. Proteins placed by automatic annotation (unreviewed entries).

Sub-pathway: 5-phospho-alpha-D-ribose 1-diphosphate from D-ribose 5-phosphate (route I)
Step 1 of 1: ribose-phosphate diphosphokinase (EC 2.7.6.1). Genes: prs (EST54_17505, A0A4Q1QRT0), prs (EST54_05270, A0A4Q1R8E1)
  D-ribose 5-phosphate + ATP = 5-phospho-alpha-D-ribose 1-diphosphate + AMP + H(+) [RHEA:15609]
